Sulfur metabolism - Xanthomonas vasicola pv. vasculorum
KEGG pathway xva00920
Organism: Xanthomonas vasicola pv. vasculorum (Prokaryotes > Bacteria > other Gammaproteobacteria > Xanthomonas)
Projected from a reference pathway through KEGG orthologs, so not all of it need apply to this organism.
Class: Metabolism > Energy metabolism

Assimilatory sulfate reduction, sulfate => H2S (module M00176, complete in this genome)
1) Sulfate <=> Adenylyl sulfate. ATP + Sulfate <=> Diphosphate + Adenylyl sulfate (R00529, EC 2.7.7.4). Catalysed by bifunctional enzyme CysN/CysC: C7V42_17130; sulfate adenylyltransferase subunit 2: C7V42_17135.
2) Adenylyl sulfate => 3'-Phosphoadenylyl sulfate. ATP + Adenylyl sulfate <=> ADP + 3'-Phosphoadenylyl sulfate (R00509, EC 2.7.1.25). Catalysed by bifunctional enzyme CysN/CysC: C7V42_17130.
3) 3'-Phosphoadenylyl sulfate => Sulfite. Thioredoxin + 3'-Phosphoadenylyl sulfate <=> Thioredoxin disulfide + Sulfite + Adenosine 3',5'-bisphosphate (R02021, EC 1.8.4.8). Catalysed by phosphoadenosine phosphosulfate reductase: C7V42_17150.
4) Sulfite <=> Hydrogen sulfide. Hydrogen sulfide + 3 NADP+ + 3 H2O <=> Sulfite + 3 NADPH + 3 H+ (R00858, EC 1.8.1.2). Catalysed by sulfite reductase (NADPH) flavoprotein alpha-component: C7V42_15050, C7V42_17140, C7V42_20620; sulfite reductase (NADPH) hemoprotein beta-component: C7V42_17145.

Further reactions
3-(Methylthio)propanoyl-CoA => 3-(Methylthio)acryloyl-CoA. 3-(Methylthio)propanoyl-CoA + Acceptor <=> 3-(Methylthio)acryloyl-CoA + Reduced acceptor (R11130, EC 1.3.99.41). Catalysed by 3-(methylsulfanyl)propanoyl-CoA dehydrogenase: C7V42_09355.
O-Acetyl-L-serine + Hydrogen sulfide => L-Cysteine. O-Acetyl-L-serine + Hydrogen sulfide <=> L-Cysteine + Acetate (R00897, EC 2.5.1.47). Catalysed by cysteine synthase: cysK (C7V42_17200).
3'-Phosphoadenylyl sulfate => Adenylyl sulfate. 3'-Phosphoadenylyl sulfate + H2O <=> Adenylyl sulfate + Orthophosphate (R00508, EC 3.1.3.7). Catalysed by 3'(2'), 5'-bisphosphate nucleotidase: cysQ (C7V42_15625).
O-Succinyl-L-homoserine + Hydrogen sulfide => Succinate + L-Homocysteine. O-Succinyl-L-homoserine + Hydrogen sulfide <=> L-Homocysteine + Succinate (R01288, EC 2.5.1.48). Catalysed by cystathionine gamma-synthase: metB (C7V42_15495).
Thiosulfate => Sulfite. Thiosulfate + Cyanide ion <=> Sulfite + Thiocyanate (R01931, EC 2.8.1.1). Catalysed by thiosulfate/3-mercaptopyruvate sulfurtransferase: C7V42_08585.
L-Homoserine => O-Succinyl-L-homoserine. Succinyl-CoA + L-Homoserine <=> CoA + O-Succinyl-L-homoserine (R01777, EC 2.3.1.46). Catalysed by homoserine O-acetyltransferase/O-succinyltransferase: C7V42_10495, C7V42_15500; homoserine O-succinyltransferase/O-acetyltransferase: C7V42_16210.
Alkanesulfonate => Sulfite. Alkanesulfonate + Reduced FMN + Oxygen <=> Aldehyde + FMN + Sulfite + H2O (R07210, EC 1.14.14.5). Catalysed by FMN reductase: msuE (C7V42_01590).
Methanesulfonic acid => Sulfite. Methanesulfonic acid + Reduced FMN + Oxygen <=> FMN + Sulfite + H2O + Formaldehyde (R10206, EC 1.14.14.34, 1.14.14.5). Catalysed by FMN reductase: msuE.

Other genes on the map
C7V42_05505: sulfate ABC transporter substrate-binding protein [K23163]
cysT (C7V42_05510): sulfate ABC transporter permease subunit CysT [K02046]
cysW (C7V42_05515): sulfate ABC transporter permease subunit CysW [K02047]
C7V42_05520: sulfate ABC transporter ATP-binding protein [K02045; EC 7.3.2.3]
C7V42_04595: ABC transporter substrate-binding protein [K15553]
C7V42_16415: aliphatic sulfonate ABC transporter substrate-binding protein [K15553]
C7V42_04585: ABC transporter permease [K15554]
C7V42_16410: aliphatic sulfonate ABC transporter permease SsuC [K15554]
C7V42_04590: ABC transporter ATP-binding protein [K15555; EC 7.6.2.14]
ssuB (C7V42_16405): aliphatic sulfonate ABC transporter ATP-binding protein [K15555; EC 7.6.2.14]

Modules complete in this genome
Assimilatory sulfate reduction, sulfate => H2S (M00176)
